A KEGG organism pathway
Organism: Sclerotinia sclerotiorum (Eukaryotes > Fungi > Ascomycetes > Leotiomycetes)
The steps and any description are KEGG's general ones. This genome's genes are matched to them by orthology.

[Reaction sequence 1]
(1) Propanoyl-CoA <=> Propenoyl-CoA. Propanoyl-CoA + Oxygen <=> Propenoyl-CoA + Hydrogen peroxide (R12356, EC 1.3.3.6). Catalysed by acyl-CoA oxidase: SS1G_10238.
(2) Propenoyl-CoA <=> 3-Hydroxypropionyl-CoA. 3-Hydroxypropionyl-CoA <=> Propenoyl-CoA + H2O (R03045, EC 4.2.1.17, 4.2.1.-). Catalysed by enoyl-CoA hydratase: SS1G_00237; multifunctional beta-oxidation protein: SS1G_09947.
(3) 3-Hydroxypropionyl-CoA <=> 3-Hydroxypropanoate. 3-Hydroxypropanoate + CoA <=> 3-Hydroxypropionyl-CoA + H2O (R03158, EC 3.1.2.4). Catalysed by 3-hydroxyisobutyryl-CoA hydrolase: SS1G_03253.
(4) 3-Hydroxypropanoate <=> 3-Oxopropanoate. 3-Hydroxypropanoate + NAD+ <=> 3-Oxopropanoate + NADH + H+ (R01608, EC 1.1.1.59). Catalysed by 3-hydroxyisobutyrate/3-hydroxypropionate dehydrogenase: SS1G_08367.
(5) 3-Oxopropanoate => Acetyl-CoA. 3-Oxopropanoate + CoA + NAD+ <=> Acetyl-CoA + CO2 + NADH + H+ (R00705, EC 1.2.1.18, 1.2.1.27). Catalysed by malonate-semialdehyde dehydrogenase (acetylating) / methylmalonate-semialdehyde dehydrogenase: SS1G_04782. Alternatively: 3-Oxopropanoate + CoA + NADP+ <=> Acetyl-CoA + CO2 + NADPH + H+ (R00706, EC 1.2.1.18). Catalysed by malonate-semialdehyde dehydrogenase (acetylating) / methylmalonate-semialdehyde dehydrogenase: SS1G_04782.

[Further reactions]
  beta-Alanine <=> 3-Oxopropanoate. beta-Alanine + 2-Oxoglutarate <=> 3-Oxopropanoate + L-Glutamate (R00908, EC 2.6.1.19). Catalysed by 4-aminobutyrate aminotransferase / (S)-3-amino-2-methylpropionate transaminase: SS1G_07083.
  beta-Alanine => Pantothenate. ATP + (R)-Pantoate + beta-Alanine <=> AMP + Diphosphate + Pantothenate (R02473, EC 6.3.2.1). Catalysed by pantoate--beta-alanine ligase: SS1G_14040.
  L-Aspartate => beta-Alanine. L-Aspartate <=> beta-Alanine + CO2 (R00489, EC 4.1.1.15). Catalysed by glutamate decarboxylase: SS1G_00795, SS1G_05050, SS1G_11735.
  Spermine => Spermidine + 3-Aminopropanal. Spermine + Oxygen + H2O <=> Spermidine + 3-Aminopropanal + Hydrogen peroxide (R09076, EC 1.5.3.17). Catalysed by polyamine oxidase: SS1G_07267.
  3-Aminopropanal => beta-Alanine. 3-Aminopropanal + NAD+ + H2O <=> beta-Alanine + NADH + H+ (R00904, EC 1.2.1.3). Catalysed by aldehyde dehydrogenase (NAD+): SS1G_00782.
  4-Aminobutyraldehyde => 4-Aminobutanoate. 4-Aminobutyraldehyde + NAD+ + H2O <=> 4-Aminobutanoate + NADH + H+ (R02549, EC 1.2.1.3). Catalysed by aldehyde dehydrogenase (NAD+): SS1G_00782.
  1,3-Diaminopropane => 3-Aminopropanal. 1,3-Diaminopropane + Oxygen + H2O <=> 3-Aminopropanal + Ammonia + Hydrogen peroxide (R03139, EC 1.4.3.21). Catalysed by primary-amine oxidase: SS1G_04591, SS1G_11146, SS1G_12311.
  Spermidine => 3-Aminopropanal. Spermidine + Oxygen + H2O <=> Putrescine + 3-Aminopropanal + Hydrogen peroxide (R09077, EC 1.5.3.17). Catalysed by polyamine oxidase: SS1G_07267.

This pathway is beta-Alanine metabolism - Sclerotinia sclerotiorum.
KEGG pathway ssl00410
Class: Metabolism > Metabolism of other amino acids

[Modules complete in this genome]
  Malonate semialdehyde pathway, propanoyl-CoA => acetyl-CoA (M00013)
